Chromatin organisation > nucleosome remodeling > ETL1 chromatin remodeling complex > ATPase component Etl1
Phyllostachys edulis, MapMan bin assignment (PLAZA 5.0)

Identifier: 12.4.6.1
Parent bin: Chromatin organisation > nucleosome remodeling > ETL1 chromatin remodeling complex

Genes assigned to this bin (2):
- PH02Gene00550
- PH02Gene01880
